Biotin biosynthesis in Acidihalobacter aeolianus

Class: Cofactor biosynthesis. Proteins placed by automatic annotation (unreviewed entries).

Sub-pathway: 7,8-diaminononanoate from 8-amino-7-oxononanoate (SAM route)
Step 1 of 1: adenosylmethionine--8-amino-7-oxononanoate transaminase (EC 2.6.1.62). Genes: bioA (BJI67_08065, A0A1D8KC27), bioA (BJI67_08410, A0A1D8KC39)
  (8S)-8-amino-7-oxononanoate + S-adenosyl-L-methionine = S-adenosyl-4-methylsulfanyl-2-oxobutanoate + (7R,8S)-7,8-diammoniononanoate [RHEA:16861]

Sub-pathway: biotin from 7,8-diaminononanoate
Step 1 of 2: dethiobiotin synthase (EC 6.3.3.3). Genes: bioD (BJI67_14340, A0A1D8KCG1)
  (7R,8S)-7,8-diammoniononanoate + CO2 + ATP = (4R,5S)-dethiobiotin + ADP + phosphate + 3 H(+) [RHEA:15805]
  (7R,8S)-8-amino-7-(carboxyamino)nonanoate + ATP = (4R,5S)-dethiobiotin + ADP + phosphate + H(+) [RHEA:63684]
Step 2 of 2: biotin synthase (EC 2.8.1.6). Genes: bioB (BJI67_15085, A0A1D8KB58)
  (4R,5S)-dethiobiotin + (sulfur carrier)-SH + 2 reduced [2Fe-2S]-[ferredoxin] + 2 S-adenosyl-L-methionine = (sulfur carrier)-H + biotin + 2 5'-deoxyadenosine + 2 L-methionine + 2 oxidized [2Fe-2S]-[ferredoxin] [RHEA:22060]

Not placed at a step:
Member: malonyl-[acyl-carrier protein] O-methyltransferase (EC 2.1.1.197). Genes: bioC (BJI67_14720, A0A1D8KCI1)
  malonyl-[ACP] + S-adenosyl-L-methionine = malonyl-[ACP] methyl ester + S-adenosyl-L-homocysteine [RHEA:17105]
Member: 8-amino-7-oxononanoate synthase (EC 2.3.1.47). Genes: bioF (BJI67_15090, A0A1D8KB67)
  6-carboxyhexanoyl-[ACP] + L-alanine + H(+) = (8S)-8-amino-7-oxononanoate + holo-[ACP] + CO2 [RHEA:42288]
